UMP biosynthesis via salvage pathway in Mesohalobacter halotolerans

Class: Pyrimidine metabolism. Proteins placed by automatic annotation (unreviewed entries).

Sub-pathway: UMP from uridine
Step 1 of 1: uridine/cytidine kinase (EC 2.7.1.48). Genes: FCN74_07655 (A0A4U5TP71)
  cytidine + ATP = CMP + ADP + H(+) [RHEA:24674]
  uridine + ATP = UMP + ADP + H(+) [RHEA:16825]
